ARF6: predicted functional interactions
Reactome functional interaction network. Organism: Homo sapiens.

- ARF6 has a predicted functional interaction (classifier score) with ARF4 (0.92), ARF5 (0.95), ARFIP1 (0.91), ARL4D (0.92), CDK2 (0.88), COG3 (0.89), CYTH1 (0.93), FERMT2 (0.89), GDI2 (0.88), LMAN1 (0.92), PACSIN2 (0.89), RAB14 (0.88), RAB1B (0.93), RAB35 (0.89), RAB7A (0.88), RAB8B (0.88), RHOG (0.91), RP2 (0.88), SEC22B (0.88), SEPTIN11 (0.90), SEPTIN7 (0.90), SNX3 (0.88), SOD2 (0.88).